4-amino-2-methyl-5-diphosphomethylpyrimidine biosynthesis

Organism: Prunus avium
Source: SweetcherryCyc enzyme list, placed on PMN pathways by enzyme name (computationally predicted pathway/genome database)

Identifier: PWY-6890
Synonyms: HMP-PP biosynthesis
Pathway class: 4-amino-2-methyl-5-diphosphomethylpyrimidine biosynthesis
Part of: superpathway of thiamine diphosphate biosynthesis III (eukaryotes)
Linked pathways: 5-amino-1-(5-phospho-β-D-ribosyl)imidazole -> 5-Aminoimidazole Ribonucleotide Biosynthesis; 4-amino-2-methyl-5-(diphosphooxymethyl)pyrimidine -> thiamine diphosphate biosynthesis I (E. coli); 5-amino-1-(5-phospho-β-D-ribosyl)imidazole -> 5-aminoimidazole ribonucleotide biosynthesis I -> 5-aminoimidazole ribonucleotide biosynthesis II; 4-amino-2-methyl-5-(diphosphooxymethyl)pyrimidine -> thiamine diphosphate biosynthesis I (E. coli)
Evidence in the reference record: experimental

Summary (from the reference record of this pathway):
General Background Thiamin diphosphate, also known as vitamin B1, is known to play a fundamental role in energy metabolism. It is an essential cofactor for a variety of enzymes such as transketolase, pyruvate dehydrogenase, pyruvate decarboxylase, and α-ketoglutarate dehydrogenase [PMID 15326535]. Its discovery followed from the original early research on the anti-beriberi factor found in rice bran. Beriberi, a neurological disease, was particularly prevalent in Asia, where the refining of rice resulted in the removal of the thiamin-containing husk. Thiamin is synthesized de novo by microorganisms, plants and some lower eukaryotes (e.g. Plasmodium), but not by higher eukaryotes, which must obtain it through their diet. Thiamin biosynthesis is composed of the separate formation of the pyrimidine and thiazole moieties, which are subsequently coupled to form thiamine phosphate (see for example thiamine diphosphate biosynthesis II (Bacillus)). About This Pathway This pathway describes the synthesis of the pyrimidine moiety of thiamin. Starting with 5-amino-1-(5-phospho-β-D-ribosyl)imidazole, an intermdiate in purine biosynthesis, two enzymatic steps, catalyzed by ThiC and ThiD, produce 4-amino-2-methyl-5-(diphosphomethyl)pyrimidine. The first reaction is one of the most complicated rearrangement reactions known. The ThiC enzyme belongs to the radical SAM family, all members of which utilize S-adenosyl-L-methionine (SAM) to generate an 5'-deoxyadenosyl radical that in turn serves as an oxidant for a wide variety of enzymatic reactions [PMID 18953358]. The first stage of catalysis is the reduction of SAM to produce L-methionine and a 5-deoxyadenosyl radical, which is generated at the active site. The radical reacts directly with the substrate to catalyze a complex rearrangement reaction that includes two iterative hydrogen atom abstractions (which necessitates the regeneration of the radical following the first abstraction). C1' and C3' of the substrate, which are not inorporated into the product, are converted to formate and carbon monoxide, respectively [PMID 20886485]. The second enzyme, ThiD, is a simple kinase. It is a bifunctional enzyme, and can also phosphorylate 4-amino-2-methyl-5-pyrimidinemethanol, as a part of a thiamin salvage pathway (see thiamine salvage II) [PMID 14973012].

Reactions in order:
1. S-adenosyl-L-methionine + 5-amino-1-(5-phospho-β-D-ribosyl)imidazole => 4-amino-2-methyl-5-(phosphooxymethyl)pyrimidine + 5'-deoxyadenosine + L-methionine + formate + carbon monoxide + 3 H+ (EC 4.1.99.17; PYRIMSYN1-RXN)
   enzyme: phosphomethylpyrimidine synthase, encoded by PAV_SC0000062.1_G610.1.MK
2. 4-amino-2-methyl-5-(phosphooxymethyl)pyrimidine + ATP => 4-amino-2-methyl-5-(diphosphooxymethyl)pyrimidine + ADP (EC 2.7.4.7; PYRIMSYN3-RXN)
   enzyme: phosphomethylpyrimidine kinase, encoded by PAV_SC0001196.1_G340.1.MK

Genes (2): PAV_SC0000062.1_G610.1.MK, PAV_SC0001196.1_G340.1.MK
